Organism: Chordeiles acutipennis. Proteins placed by automatic annotation (unreviewed entries).

Sub-pathway: L-homocysteine from S-adenosyl-L-homocysteine
Step 1 of 1: adenosylhomocysteinase (EC 3.13.2.1). Genes: Ahcya (CHOACU_R14475, A0A7L0UGC8)
  S-adenosyl-L-homocysteine + H2O = L-homocysteine + adenosine [RHEA:21708]

Pathway: L-homocysteine biosynthesis (amino-acid biosynthesis) in Chordeiles acutipennis.
